PlantSEED subsystem: Sucrose metabolism

Organism: Phaseolus vulgaris. PlantSEED functional roles with their genes and reactions; genes were assigned by protein similarity to curated Arabidopsis enzymes.

UTP--glucose-1-phosphate uridylyltransferase (EC 2.7.7.9)
  genes: Phvul.009G117800.1, Phvul.008G240600.1
  UTP + H+ + Glucose-1-phosphate <=> PPi + UDP-glucose
Enolase (EC 4.2.1.11)
  genes: Phvul.001G186100.1, Phvul.004G127500.1, Phvul.009G191100.1
  2-Phospho-D-glycerate <=> H2O + Phosphoenolpyruvate
Pyruvate kinase (EC 2.7.1.40)
  genes: Phvul.002G005600.1, Phvul.007G077700.1, Phvul.004G101700.1, Phvul.001G185200.1, Phvul.007G224500.1, Phvul.007G244900.1, Phvul.007G106100.1, Phvul.007G110900.1, Phvul.007G047600.1, Phvul.002G101300.1, Phvul.004G078400.1, Phvul.004G000800.1
  ATP + Pyruvate <=> ADP + Phosphoenolpyruvate + H+
L-lactate dehydrogenase (EC 1.1.1.27)
  genes: Phvul.002G062000.1, Phvul.003G219400.1
  NAD + L-Lactate <=> NADH + Pyruvate + H+
Pyruvate decarboxylase (EC 4.1.1.1)
  genes: Phvul.008G095400.1, Phvul.010G078000.1, Phvul.006G177600.1
  Pyruvate + H+ => CO2 + Acetaldehyde
Alcohol dehydrogenase (EC 1.1.1.1)
  genes: Phvul.006G200600.1, Phvul.002G268500.1, Phvul.001G004000.1, Phvul.007G039800.1, Phvul.002G144500.1, Phvul.003G287400.1, Phvul.003G287500.1, Phvul.003G029500.1, Phvul.002G144800.1, Phvul.002G144700.1, Phvul.002G144600.1, Phvul.009G149500.1, Phvul.001G067300.1, Phvul.001G064000.1, Phvul.009G134700.1
  NAD + Ethanol <=> NADH + H+ + Acetaldehyde
2,3-bisphosphoglycerate-dependent phosphoglycerate mutase (EC 5.4.2.11)
  genes: Phvul.008G171600.1, Phvul.002G261600.1, Phvul.009G029000.1
  2-Phospho-D-glycerate <=> 3-Phosphoglycerate
2,3-bisphosphoglycerate-independent phosphoglycerate mutase (EC 5.4.2.12)
  genes: Phvul.008G021600.1, Phvul.008G077900.1
  2-Phospho-D-glycerate <=> 3-Phosphoglycerate
Phosphoglycerate kinase (EC 2.7.2.3)
  genes: Phvul.005G050700.1, Phvul.005G050800.1
  ATP + 3-Phosphoglycerate <=> ADP + 1,3-Bisphospho-D-glycerate
NAD-dependent glyceraldehyde-3-phosphate dehydrogenase (EC 1.2.1.12)
  genes: Phvul.005G059200.1, Phvul.009G168500.1, Phvul.004G057700.1, Phvul.004G057600.1, Phvul.009G168400.1, Phvul.001G259000.1, Phvul.001G098100.1, Phvul.009G006600.1
  NAD + Phosphate + Glyceraldehyde3-phosphate <=> NADH + H+ + 1,3-Bisphospho-D-glycerate
Hexokinase (EC 2.7.1.1)
  genes: Phvul.002G034000.1, Phvul.011G023700.1, Phvul.010G144900.1, Phvul.004G175500.1, Phvul.002G308400.1
  ATP + beta-D-Glucose <=> ADP + H+ + beta-D-Glucose 6-phosphate
  ATP + MANNOSE <=> ADP + H+ + D-mannose-6-phosphate
  ATP + alpha-D-Galactose <=> ADP + H+ + D-Galactose 1-phosphate
  ATP + alpha-D-Glucose <=> ADP + H+ + alpha-D-Glucose 6-phosphate
  ATP + beta-D-Fructose <=> ADP + H+ + beta-D-Fructose 6-phosphate
Glucose-6-phosphate isomerase (EC 5.3.1.9)
  genes: Phvul.008G180200.1, Phvul.009G057500.1, Phvul.004G023500.1
  beta-D-Glucose 6-phosphate <=> D-fructose-6-phosphate
  alpha-D-Glucose 6-phosphate <=> beta-D-Fructose 6-phosphate
Fructose-bisphosphate aldolase class I (EC 4.1.2.13)
  genes: Phvul.011G039100.1, Phvul.007G033800.1, Phvul.008G282000.1, Phvul.007G222900.1, Phvul.008G189200.1
  beta-D-Fructose 1,6-bisphosphate <=> Glycerone-phosphate + Glyceraldehyde3-phosphate
  Sedoheptulose 1,7-bisphosphate <=> Glycerone-phosphate + D-Erythrose4-phosphate
Triosephosphate isomerase (EC 5.3.1.1)
  genes: Phvul.001G181000.1, Phvul.005G144100.1
  Glyceraldehyde3-phosphate <=> Glycerone-phosphate
Phosphoglucomutase (EC 5.4.2.2)
  genes: Phvul.002G318400.1, Phvul.007G064900.1
  Glucose-1-phosphate <=> alpha-D-Glucose 6-phosphate
Sugar-terminal-phosphatase (EC 3.1.3.9/ EC 3.1.3.58)
  genes: Phvul.002G004300.1, Phvul.002G004200.1, Phvul.001G078300.1
  H2O + alpha-D-Glucose 6-phosphate => Phosphate + alpha-D-Glucose
Sucrose-phosphate synthase (EC 2.4.1.14)
  genes: Phvul.006G031700.1, Phvul.003G170100.1, Phvul.005G002600.1
  UDP-glucose + beta-D-Fructose 6-phosphate <=> UDP + H+ + 6-Phosphosucrose
Sucrose-phosphate phosphatase (EC 3.1.3.24)
  genes: Phvul.007G265500.1, Phvul.007G233700.1
  H2O + 6-Phosphosucrose => Phosphate + Sucrose
Sucrose alpha-glucosidase, alkaline/neutral invertase (EC 3.2.1.26)
  genes: Phvul.003G118400.1, Phvul.001G224200.1, Phvul.007G203100.1, Phvul.002G266600.1, Phvul.007G091300.1, Phvul.009G000400.1
  H2O + Sucrose => alpha-D-Glucose + beta-D-Fructose
Fructokinase (EC 2.7.1.4)
  genes: Phvul.008G073900.1, Phvul.004G123400.1, Phvul.007G065200.1, Phvul.008G234800.1, Phvul.011G053800.1, Phvul.005G153300.1, Phvul.007G113500.1
  ATP + beta-D-Fructose <=> ADP + H+ + beta-D-Fructose 6-phosphate
6-phosphofructokinase (EC 2.7.1.11)
  genes: Phvul.003G289600.1, Phvul.002G148700.1, Phvul.003G088700.1, Phvul.007G136000.1, Phvul.009G112400.1, Phvul.005G165100.1, Phvul.010G143900.1, Phvul.002G306800.1, Phvul.004G173900.1
  ATP + beta-D-Fructose 6-phosphate <=> ADP + H+ + beta-D-Fructose 1,6-bisphosphate
Fructose-1,6-bisphosphatase, type I (EC 3.1.3.11)
  genes: Phvul.004G095800.1, Phvul.004G128900.1, Phvul.007G079500.1, Phvul.008G112000.1, Phvul.002G213400.1
  H2O + beta-D-Fructose 1,6-bisphosphate <=> Phosphate + beta-D-Fructose 6-phosphate
Sucrose synthase (EC 2.4.1.13)
  genes: Phvul.003G127500.1, Phvul.009G223800.1, Phvul.004G142800.1, Phvul.009G250800.1, Phvul.008G241300.1, Phvul.006G087300.1, Phvul.001G209600.1
  UDP-glucose + beta-D-Fructose <=> UDP + H+ + Sucrose

Class: Carbohydrates

MetaCyc pathways covered: sucrose degradation II (sucrose synthase); pyruvate fermentation to lactate; glycolysis II (from fructose 6-phosphate); pyruvate fermentation to ethanol II; sucrose degradation III (sucrose invertase); sucrose biosynthesis I (from photosynthesis)